# Cellular respiration > oxidative phosphorylation > NADH dehydrogenase complex > non-core modules > beta subcomplex > component NDUFB3

Organism: Sorghum bicolor
Source: MapMan bin assignment (PLAZA 5.0)

Genes assigned to this bin (1):
- LOC8072593 (NADH dehydrogenase [ubiquinone] 1 beta subcomplex subunit 3-B)

Identifier: 2.4.1.4.2.3
Parent bin: Cellular respiration > oxidative phosphorylation > NADH dehydrogenase complex > non-core modules > beta subcomplex
